Organism: Thermomonas aquatica. Proteins placed by automatic annotation (unreviewed entries).

Sub-pathway: L-methionine from S-methyl-5-thio-alpha-D-ribose 1-phosphate
Step 1 of 6: S-methyl-5-thioribose-1-phosphate isomerase (EC 5.3.1.23). Genes: mtnA (FHQ07_01485, A0A5B7ZMG5)
  5-(methylsulfanyl)-alpha-D-ribose 1-phosphate = 5-(methylsulfanyl)-D-ribulose 1-phosphate [RHEA:19989]
  5-deoxy-alpha-D-ribose 1-phosphate = 5-deoxy-D-ribulose 1-phosphate [RHEA:61296]
Step 2 of 6: methylthioribulose 1-phosphate dehydratase (EC 4.2.1.109). Genes: mtnB (FHQ07_02385, A0A5B7ZP73)
  5-(methylsulfanyl)-D-ribulose 1-phosphate = 5-methylsulfanyl-2,3-dioxopentyl phosphate + H2O [RHEA:15549]
Step 3 of 6: acireductone synthase (EC 3.1.3.77). Genes: mtnC (FHQ07_02395, A0A5B7ZMN5)
  5-methylsulfanyl-2,3-dioxopentyl phosphate + H2O = 1,2-dihydroxy-5-(methylsulfanyl)pent-1-en-3-one + phosphate [RHEA:21700]
Step 5 of 6: acireductone dioxygenase (Ni(2+)-requiring) (EC 1.13.11.53); acireductone dioxygenase (Fe(2+)-requiring) (EC 1.13.11.54). Genes: mtnD (FHQ07_02390, A0A5B7ZMZ7)
  1,2-dihydroxy-5-(methylsulfanyl)pent-1-en-3-one + O2 = 3-(methylsulfanyl)propanoate + CO + formate + 2 H(+) [RHEA:14161]
  1,2-dihydroxy-5-(methylsulfanyl)pent-1-en-3-one + O2 = 4-methylsulfanyl-2-oxobutanoate + formate + 2 H(+) [RHEA:24504]

Pathway: L-methionine biosynthesis via salvage pathway (amino-acid biosynthesis) in Thermomonas aquatica.
